Fructose and mannose metabolism - Candidatus Nitrotoga sp. AM1P
KEGG pathway nim00051
Organism: Candidatus Nitrotoga sp. AM1P (Prokaryotes > Bacteria > Betaproteobacteria > Nitrotoga)
Derived from the reference map by orthology, which does not show that the pathway is active here.
Class: Metabolism > Carbohydrate metabolism

[GDP-Man biosynthesis, Fru-6P => GDP-Man (module M01000, complete in this genome)]
1) D-Fructose 6-phosphate <=> D-Mannose 6-phosphate. D-Mannose 6-phosphate <=> D-Fructose 6-phosphate (R00772, EC 5.3.1.8). Catalysed by mannose-1-phosphate guanylyltransferase / mannose-6-phosphate isomerase: xanB (W01_22080).
2) D-Mannose 6-phosphate <=> D-Mannose 1-phosphate (R01818, EC 5.4.2.8). Catalysed by phosphomannomutase / phosphoglucomutase: pgm_2 (W01_25520).
3) D-Mannose 1-phosphate => GDP-mannose. GTP + D-Mannose 1-phosphate <=> Diphosphate + GDP-mannose (R00885, EC 2.7.7.13). Catalysed by mannose-1-phosphate guanylyltransferase / mannose-6-phosphate isomerase: xanB.

[GDP-L-Fuc biosynthesis, GDP-Man => GDP-L-Fuc (module M01016, complete in this genome)]
1) GDP-mannose => GDP-4-dehydro-6-deoxy-D-mannose. GDP-mannose <=> GDP-4-dehydro-6-deoxy-D-mannose + H2O (R00888, EC 4.2.1.47). Catalysed by GDPmannose 4,6-dehydratase: rfbD (W01_08540), gmd_1 (W01_08550), gmd_2 (W01_22150).
2) GDP-4-dehydro-6-deoxy-D-mannose => GDP-L-fucose. GDP-L-fucose + NADP+ <=> GDP-4-dehydro-6-deoxy-D-mannose + NADPH + H+ (R05692, EC 1.1.1.271). Catalysed by GDP-L-fucose synthase: wcaG (W01_08570).

[Further reactions]
  D-Fructose 6-phosphate => D-Fructose 1,6-bisphosphate. ATP + D-Fructose 6-phosphate <=> ADP + D-Fructose 1,6-bisphosphate (R00756, EC 2.7.1.11). Catalysed by ATP-dependent phosphofructokinase / diphosphate-dependent phosphofructokinase: pfp (W01_14700).
  D-Fructose 1,6-bisphosphate => D-Fructose 6-phosphate. D-Fructose 1,6-bisphosphate + H2O <=> D-Fructose 6-phosphate + Orthophosphate (R00762, EC 3.1.3.11). Catalysed by fructose-1,6-bisphosphatase I: fbp_1 (W01_12540).
  D-Fructose 6-phosphate <=> D-Fructose 1,6-bisphosphate. Diphosphate + D-Fructose 6-phosphate <=> Orthophosphate + D-Fructose 1,6-bisphosphate (R00764, EC 2.7.1.90). Catalysed by ATP-dependent phosphofructokinase / diphosphate-dependent phosphofructokinase: pfp.
  D-Fructose 1,6-bisphosphate <=> D-Glyceraldehyde 3-phosphate. D-Fructose 1,6-bisphosphate <=> Glycerone phosphate + D-Glyceraldehyde 3-phosphate (R01068, EC 4.1.2.13). Catalysed by fructose-bisphosphate aldolase, class I: W01_20120; fructose-bisphosphate aldolase, class II: fda (W01_17640).
  D-Glyceraldehyde 3-phosphate <=> Glycerone phosphate (R01015, EC 5.3.1.1). Catalysed by triosephosphate isomerase (TIM): tpiA (W01_09390).
  D-Fructose 1-phosphate <=> Glycerone phosphate + D-Glyceraldehyde (R02568, EC 4.1.2.13). Catalysed by fructose-bisphosphate aldolase, class I: W01_20120; fructose-bisphosphate aldolase, class II: fda.
  D-Mannose => D-Mannose 6-phosphate. Protein N(pi)-phospho-L-histidine + D-Mannose <=> Protein histidine + D-Mannose 6-phosphate (R02630, EC 2.7.1.191). Catalysed by mannose PTS system EIIA component: W01_01530.
  L-Fuculose 1-phosphate => (S)-Lactaldehyde + Glycerone phosphate. L-Fuculose 1-phosphate <=> Glycerone phosphate + (S)-Lactaldehyde (R02262, EC 4.1.2.17). Catalysed by L-fuculose-phosphate aldolase: W01_11230, W01_23160.

[Modules complete in this genome]
  GDP-L-Fuc biosynthesis, GDP-Man => GDP-L-Fuc (M01016)
  GDP-Man biosynthesis, Fru-6P => GDP-Man (M01000)
